L-leucine biosynthesis in Hydrogenivirga caldilitoris

Class: Amino-acid biosynthesis. Proteins placed by automatic annotation (unreviewed entries).

Sub-pathway: L-leucine from 3-methyl-2-oxobutanoate
Step 1 of 4: 2-isopropylmalate synthase (EC 2.3.3.13). Genes: leuA (BCF55_0525, A0A497XQ56)
  3-methyl-2-oxobutanoate + acetyl-CoA + H2O = (2S)-2-isopropylmalate + CoA + H(+) [RHEA:21524]
Step 2 of 4: 3-isopropylmalate dehydratase (EC 4.2.1.33). Genes: leuD (BCF55_1548, A0A497XT15), leuC (BCF55_1888, A0A497XWQ4)
  (2R,3S)-3-isopropylmalate = (2S)-2-isopropylmalate [RHEA:32287]
Step 3 of 4: 3-isopropylmalate dehydrogenase (EC 1.1.1.85). Genes: leuB (BCF55_0196, A0A497XM31)
  (2R,3S)-3-isopropylmalate + NAD(+) = 4-methyl-2-oxopentanoate + CO2 + NADH [RHEA:32271]
Step 4 of 4: branched-chain-amino-acid transaminase (EC 2.6.1.42). Genes: ilvE (BCF55_1338, A0A497XPZ0)
  L-isoleucine + 2-oxoglutarate = (S)-3-methyl-2-oxopentanoate + L-glutamate [RHEA:24801]
  L-valine + 2-oxoglutarate = 3-methyl-2-oxobutanoate + L-glutamate [RHEA:24813]
  L-leucine + 2-oxoglutarate = 4-methyl-2-oxopentanoate + L-glutamate [RHEA:18321]
